A KEGG organism pathway
Organism: Neisseria dentiae (Prokaryotes > Bacteria > Betaproteobacteria > Neisseria)
Genes are placed on KEGG's reference pathway by orthology. The organism may not use every step.

Genes
- H3L92_11700: 5-formyltetrahydrofolate cyclo-ligase [K01934; EC 6.3.3.2]
- H3L92_12370: dihydrofolate reductase [K00287; EC 1.5.1.3]
- H3L92_03100: serine hydroxymethyltransferase [K00600; EC 2.1.2.1]
- H3L92_08435: thymidylate synthase [K00560; EC 2.1.1.45]

The pathway described above: Folate transport and metabolism - Neisseria dentiae
KEGG pathway ndn04981
Class: Organismal Systems > Digestive system
